Bostr.6864s0295 targets
Boechera stricta, PlantRegMap

Method: promoter motif matches that lie in conserved elements or pass the FunTFBS conservation filter

Targets with a functional binding site (FunTFBS) (19):
Bostr.0124s0003, Bostr.11793s0083, Bostr.13671s0178, Bostr.15697s0297, Bostr.19424s0013, Bostr.19424s0448, Bostr.20903s0001, Bostr.25219s0246, Bostr.2570s0233, Bostr.26613s0005, Bostr.2983s0087, Bostr.5763s0083, Bostr.7128s0148, Bostr.7867s1196, Bostr.7867s1448, Bostr.8169s0021, Bostr.9345s0044, Bostr.9345s0045, Bostr.9638s0019

Targets with a motif in a conserved element (123):
Bostr.0556s0005, Bostr.0556s0254, Bostr.0556s0376, Bostr.0556s0502, Bostr.0556s0675, Bostr.0568s0037, Bostr.0568s0245, Bostr.0597s0202, Bostr.10040s0049, Bostr.10064s0054, Bostr.10273s0377, Bostr.11793s0125, Bostr.11793s0133, Bostr.12659s0405, Bostr.12659s0410, Bostr.13083s0024, Bostr.13129s0310, Bostr.13129s0334, Bostr.13158s0126, Bostr.13158s0127, Bostr.13158s0213, Bostr.13671s0380, Bostr.13671s0432, Bostr.14547s0024, Bostr.14547s0025,
Bostr.15654s0067, Bostr.15774s0210, Bostr.18351s0046, Bostr.18351s0170, Bostr.18351s0286, Bostr.19424s0088, Bostr.19424s0102, Bostr.19424s0417, Bostr.19424s0426, Bostr.19424s1020, Bostr.19424s1161, Bostr.19427s0055, Bostr.20055s0040, Bostr.20129s0005, Bostr.20129s0334, Bostr.20129s0365, Bostr.20505s0135, Bostr.20903s0100, Bostr.20903s0143, Bostr.2128s0060, Bostr.2128s0107, Bostr.2128s0172, Bostr.22252s0208, Bostr.22252s0220, Bostr.22252s0328,
Bostr.22539s0001, Bostr.23794s0092, Bostr.23794s0109, Bostr.23794s0273, Bostr.23794s0384, Bostr.23794s0768, Bostr.23794s0788, Bostr.24898s0001, Bostr.25219s0184, Bostr.25219s0208, Bostr.25219s0240, Bostr.25219s0298, Bostr.25219s0554, Bostr.25219s0555, Bostr.25463s0334, Bostr.25463s0373, Bostr.25542s0126, Bostr.25570s0008, Bostr.2570s0132, Bostr.2570s0215, Bostr.25993s0518, Bostr.2618s0054, Bostr.26527s0105, Bostr.26527s0266, Bostr.26527s0469,
Bostr.26675s0093, Bostr.26833s0254, Bostr.26833s0380, Bostr.26833s0487, Bostr.26833s0542, Bostr.26833s0738, Bostr.26833s0889, Bostr.26959s0087, Bostr.27895s0027, Bostr.28243s0006, Bostr.28625s0057, Bostr.28625s0163, Bostr.2902s0035, Bostr.29827s0076, Bostr.29827s0077, Bostr.2983s0171, Bostr.30275s0140, Bostr.3148s0022, Bostr.3279s0028, Bostr.3288s0055, Bostr.3359s0074, Bostr.3359s0075, Bostr.3751s0045, Bostr.3877s0021, Bostr.5325s0037,
Bostr.5325s0038, Bostr.5325s0040, Bostr.5763s0039, Bostr.6192s0002, Bostr.6251s0147, Bostr.6864s0243, Bostr.7128s0128, Bostr.7128s0170, Bostr.7128s0456, Bostr.7128s0620, Bostr.7200s0108, Bostr.7200s0169, Bostr.7867s0042, Bostr.7867s0135, Bostr.7867s0294, Bostr.7867s0469, Bostr.7867s0756, Bostr.7867s0977, Bostr.7867s1058, Bostr.7867s1488, Bostr.7867s1634, Bostr.7903s0116, Bostr.9345s0008
